Carbohydrate-active enzymes of one genome, by CAZy family (locus or protein name [GenBank protein]).
Glycoside Hydrolases (GH) in 26 proteins; GlycosylTransferases (GT) in 83 proteins; Carbohydrate-Binding Modules (CBM) in 5 proteins

GH3
  YSD1_00270 [BGX37771.1]
GH8
  YSD1_03540 [BGX38098.1]
GH13
  YSD1_28610 (TreS) [BGX40605.1]
  YSD1_31870 [BGX40931.1]
GH23
  YSD1_33340 [BGX41078.1]
  YSD1_26490 [BGX40393.1]
  YSD1_03960 [BGX38140.1]
  YSD1_15990 (fragment) [BGX39343.1]
  YSD1_24520 [BGX40196.1]
GH23+CBM50+CBM50
  YSD1_17890 [BGX39533.1]
GH23+CBM50+CBM50+CBM50+CBM50
  YSD1_22950 [BGX40039.1]
GH39
  YSD1_32140 [BGX40958.1]
GH50
  YSD1_30100 [BGX40754.1]
GH57
  YSD1_15920 [BGX39336.1]
  YSD1_24950 [BGX40239.1]
GH73
  YSD1_21240 [BGX39868.1]
GH77
  YSD1_15890 (MalQ) [BGX39333.1]
GH103
  YSD1_23700 [BGX40114.1]
  YSD1_20790 [BGX39823.1]
GHnc
  YSD1_14270 [BGX39171.1]
  YSD1_12620 [BGX39006.1]
  YSD1_06530 [BGX38397.1]
GT1
  YSD1_29800 [BGX40724.1]
  YSD1_29760 [BGX40720.1]
  YSD1_21750 (fragment) [BGX39919.1]
GT2
  YSD1_05940 [BGX38338.1]
  YSD1_32130 [BGX40957.1]
  YSD1_32110 [BGX40955.1]
  YSD1_26040 (BcsA) [BGX40348.1]
  YSD1_11350 [BGX38879.1]
  YSD1_11720 [BGX38916.1]
  YSD1_21630 [BGX39907.1]
  YSD1_33800 [BGX41124.1]
  YSD1_25180 [BGX40262.1]
  YSD1_25330 [BGX40277.1]
  YSD1_11510 [BGX38895.1]
  YSD1_11740 (fragment) [BGX38918.1]
  YSD1_06040 [BGX38348.1]
  YSD1_16530 [BGX39397.1]
  YSD1_34470 [BGX41191.1]
  YSD1_05970 [BGX38341.1]
  YSD1_32080 [BGX40952.1]
  YSD1_06020 [BGX38346.1]
  YSD1_25230 [BGX40267.1]
  YSD1_21520 [BGX39896.1]
  YSD1_05430 [BGX38287.1]
  YSD1_30060 [BGX40750.1]
  YSD1_33770 [BGX41121.1]
  YSD1_25160 [BGX40260.1]
  YSD1_05920 [BGX38336.1]
  YSD1_28910 [BGX40635.1]
  YSD1_24570 [BGX40201.1]
  YSD1_25240 [BGX40268.1]
  YSD1_20030 [BGX39747.1]
GT2+GT2
  YSD1_05820 [BGX38326.1]
GT4
  YSD1_29780 [BGX40722.1]
  YSD1_21500 [BGX39894.1]
  YSD1_33810 [BGX41125.1]
  YSD1_03570 [BGX38101.1]
  YSD1_06030 [BGX38347.1]
  YSD1_30480 [BGX40792.1]
  YSD1_32030 [BGX40947.1]
  YSD1_21700 [BGX39914.1]
  YSD1_11580 [BGX38902.1]
  YSD1_20020 [BGX39746.1]
  YSD1_33780 [BGX41122.1]
  YSD1_32000 [BGX40944.1]
  YSD1_11530 [BGX38897.1]
  YSD1_11680 [BGX38912.1]
  YSD1_32010 (fragment) [BGX40945.1]
  YSD1_32120 [BGX40956.1]
  YSD1_21770 [BGX39921.1]
  YSD1_03560 [BGX38100.1]
  YSD1_05900 [BGX38334.1]
  YSD1_33750 [BGX41119.1]
  YSD1_29520 [BGX40696.1]
  YSD1_23640 [BGX40108.1]
  YSD1_29770 [BGX40721.1]
  YSD1_05960 [BGX38340.1]
  YSD1_34370 [BGX41181.1]
  YSD1_06010 [BGX38345.1]
  YSD1_11700 [BGX38914.1]
  YSD1_18520 [BGX39596.1]
  YSD1_11560 [BGX38900.1]
  YSD1_33790 [BGX41123.1]
GT5
  YSD1_05390 (GlgA) [BGX38283.1]
GT9
  YSD1_00390 [BGX37783.1]
  YSD1_11340 [BGX38878.1]
  YSD1_04880 [BGX38232.1]
GT20
  YSD1_03120 [BGX38056.1]
GT21
  YSD1_21720 [BGX39916.1]
GT28
  YSD1_14430 (MurG) [BGX39187.1]
GT35
  YSD1_25420 (GlgP) [BGX40286.1]
GT47+GT23
  YSD1_24650 (fragment) [BGX40209.1]
GT51
  YSD1_17780 (PbpC) [BGX39522.1]
  YSD1_29670 [BGX40711.1]
GT75
  YSD1_11500 (fragment) [BGX38894.1]
GT84+GH189+GH94
  YSD1_33190 [BGX41063.1]
GT119
  YSD1_14440 (FtsW) [BGX39188.1]
  YSD1_23440 (RodA) [BGX40088.1]
GTnc
  YSD1_11670 [BGX38911.1]
  YSD1_05880 [BGX38332.1]
  YSD1_25370 [BGX40281.1]
  YSD1_25170 [BGX40261.1]
CBM48+GH13
  YSD1_05380 (Glgb_1) [BGX38282.1]
  YSD1_15940 (Glgb_2) [BGX39338.1]
CBM50
  YSD1_15800 [BGX39324.1]

The entry described above is Fundidesulfovibrio sp. YSD1.